LOC103830815 targets (part 1 of 6)
Brassica rapa, PlantRegMap

Genes with the motif in their promoter (10726):
LOC103249152, LOC103249158, LOC103249159, LOC103249161, LOC103249163, LOC103249164, LOC103249166, LOC103827501, LOC103827503, LOC103827510, LOC103827513, LOC103827514, LOC103827519, LOC103827520, LOC103827529, LOC103827530, LOC103827531, LOC103827537, LOC103827543, LOC103827546, LOC103827548, LOC103827549, LOC103827555, LOC103827556, LOC103827562,
LOC103827597, LOC103827600, LOC103827601, LOC103827603, LOC103827608, LOC103827610, LOC103827611, LOC103827614, LOC103827616, LOC103827627, LOC103827631, LOC103827634, LOC103827639, LOC103827640, LOC103827673, LOC103827675, LOC103827676, LOC103827682, LOC103827683, LOC103827684, LOC103827700, LOC103827702, LOC103827714, LOC103827716, LOC103827721,
LOC103827723, LOC103827732, LOC103827734, LOC103827742, LOC103827746, LOC103827748, LOC103827751, LOC103827753, LOC103827767, LOC103827772, LOC103827773, LOC103827775, LOC103827776, LOC103827777, LOC103827781, LOC103827785, LOC103827786, LOC103827790, LOC103827796, LOC103827802, LOC103827803, LOC103827806, LOC103827807, LOC103827808, LOC103827816,
LOC103827822, LOC103827824, LOC103827825, LOC103827829, LOC103827835, LOC103827837, LOC103827841, LOC103827848, LOC103827849, LOC103827852, LOC103827857, LOC103827860, LOC103827865, LOC103827871, LOC103827883, LOC103827885, LOC103827888, LOC103827890, LOC103827900, LOC103827911, LOC103827929, LOC103827933, LOC103827940, LOC103827944, LOC103827945,
LOC103827949, LOC103827958, LOC103827964, LOC103827969, LOC103827978, LOC103827982, LOC103827983, LOC103827986, LOC103827988, LOC103827989, LOC103827996, LOC103827997, LOC103828001, LOC103828006, LOC103828008, LOC103828016, LOC103828021, LOC103828031, LOC103828032, LOC103828034, LOC103828054, LOC103828059, LOC103828065, LOC103828066, LOC103828072,
LOC103828078, LOC103828081, LOC103828083, LOC103828084, LOC103828092, LOC103828093, LOC103828096, LOC103828097, LOC103828105, LOC103828107, LOC103828108, LOC103828109, LOC103828112, LOC103828113, LOC103828115, LOC103828120, LOC103828131, LOC103828133, LOC103828137, LOC103828139, LOC103828140, LOC103828143, LOC103828148, LOC103828154, LOC103828155,
LOC103828167, LOC103828169, LOC103828172, LOC103828173, LOC103828176, LOC103828184, LOC103828187, LOC103828188, LOC103828191, LOC103828192, LOC103828224, LOC103828226, LOC103828230, LOC103828233, LOC103828235, LOC103828240, LOC103828252, LOC103828253, LOC103828268, LOC103828272, LOC103828274, LOC103828279, LOC103828285, LOC103828286, LOC103828287,
LOC103828288, LOC103828290, LOC103828298, LOC103828299, LOC103828300, LOC103828310, LOC103828313, LOC103828315, LOC103828316, LOC103828324, LOC103828332, LOC103828336, LOC103828337, LOC103828342, LOC103828343, LOC103828354, LOC103828355, LOC103828356, LOC103828357, LOC103828358, LOC103828360, LOC103828361, LOC103828365, LOC103828366, LOC103828373,
LOC103828374, LOC103828377, LOC103828380, LOC103828384, LOC103828388, LOC103828393, LOC103828407, LOC103828409, LOC103828410, LOC103828411, LOC103828412, LOC103828415, LOC103828426, LOC103828427, LOC103828431, LOC103828433, LOC103828434, LOC103828440, LOC103828444, LOC103828445, LOC103828454, LOC103828455, LOC103828475, LOC103828484, LOC103828485,
LOC103828496, LOC103828502, LOC103828506, LOC103828507, LOC103828512, LOC103828513, LOC103828520, LOC103828525, LOC103828534, LOC103828537, LOC103828539, LOC103828545, LOC103828547, LOC103828548, LOC103828550, LOC103828558, LOC103828567, LOC103828578, LOC103828581, LOC103828592, LOC103828593, LOC103828594, LOC103828602, LOC103828610, LOC103828611,
LOC103828615, LOC103828619, LOC103828624, LOC103828625, LOC103828626, LOC103828635, LOC103828641, LOC103828649, LOC103828650, LOC103828652, LOC103828653, LOC103828658, LOC103828669, LOC103828671, LOC103828673, LOC103828678, LOC103828682, LOC103828689, LOC103828690, LOC103828704, LOC103828708, LOC103828711, LOC103828714, LOC103828715, LOC103828722,
LOC103828727, LOC103828731, LOC103828734, LOC103828744, LOC103828749, LOC103828753, LOC103828754, LOC103828755, LOC103828761, LOC103828764, LOC103828770, LOC103828785, LOC103828786, LOC103828787, LOC103828790, LOC103828792, LOC103828797, LOC103828802, LOC103828810, LOC103828812, LOC103828813, LOC103828815, LOC103828817, LOC103828818, LOC103828819,
LOC103828820, LOC103828821, LOC103828827, LOC103828831, LOC103828833, LOC103828842, LOC103828848, LOC103828864, LOC103828869, LOC103828877, LOC103828885, LOC103828897, LOC103828898, LOC103828899, LOC103828902, LOC103828905, LOC103828911, LOC103828917, LOC103828920, LOC103828922, LOC103828937, LOC103828939, LOC103828941, LOC103828945, LOC103828954,
LOC103828955, LOC103828959, LOC103828964, LOC103828967, LOC103828975, LOC103828977, LOC103828983, LOC103828991, LOC103828995, LOC103828999, LOC103829002, LOC103829003, LOC103829029, LOC103829030, LOC103829038, LOC103829051, LOC103829066, LOC103829068, LOC103829069, LOC103829070, LOC103829073, LOC103829074, LOC103829076, LOC103829077, LOC103829078,
LOC103829079, LOC103829084, LOC103829095, LOC103829096, LOC103829097, LOC103829103, LOC103829107, LOC103829108, LOC103829109, LOC103829111, LOC103829115, LOC103829119, LOC103829122, LOC103829124, LOC103829125, LOC103829133, LOC103829135, LOC103829139, LOC103829144, LOC103829152, LOC103829159, LOC103829164, LOC103829170, LOC103829171, LOC103829173,
LOC103829176, LOC103829178, LOC103829179, LOC103829180, LOC103829187, LOC103829188, LOC103829193, LOC103829196, LOC103829205, LOC103829211, LOC103829215, LOC103829222, LOC103829234, LOC103829245, LOC103829250, LOC103829254, LOC103829257, LOC103829275, LOC103829276, LOC103829277, LOC103829280, LOC103829284, LOC103829290, LOC103829295, LOC103829308,
LOC103829312, LOC103829313, LOC103829315, LOC103829317, LOC103829322, LOC103829323, LOC103829327, LOC103829334, LOC103829337, LOC103829349, LOC103829368, LOC103829371, LOC103829378, LOC103829379, LOC103829382, LOC103829384, LOC103829385, LOC103829391, LOC103829398, LOC103829402, LOC103829408, LOC103829409, LOC103829412, LOC103829413, LOC103829415,
LOC103829416, LOC103829417, LOC103829421, LOC103829424, LOC103829453, LOC103829468, LOC103829469, LOC103829472, LOC103829486, LOC103829492, LOC103829500, LOC103829507, LOC103829530, LOC103829536, LOC103829540, LOC103829545, LOC103829554, LOC103829557, LOC103829558, LOC103829566, LOC103829567, LOC103829585, LOC103829587, LOC103829593, LOC103829596,
LOC103829597, LOC103829598, LOC103829603, LOC103829607, LOC103829609, LOC103829611, LOC103829620, LOC103829623, LOC103829631, LOC103829632, LOC103829634, LOC103829635, LOC103829640, LOC103829642, LOC103829645, LOC103829668, LOC103829671, LOC103829679, LOC103829684, LOC103829689, LOC103829692, LOC103829693, LOC103829697, LOC103829698, LOC103829700,
LOC103829701, LOC103829705, LOC103829712, LOC103829715, LOC103829718, LOC103829728, LOC103829729, LOC103829730, LOC103829734, LOC103829737, LOC103829746, LOC103829751, LOC103829752, LOC103829761, LOC103829765, LOC103829769, LOC103829770, LOC103829771, LOC103829773, LOC103829783, LOC103829786, LOC103829789, LOC103829796, LOC103829810, LOC103829811,
LOC103829813, LOC103829823, LOC103829828, LOC103829830, LOC103829833, LOC103829837, LOC103829840, LOC103829841, LOC103829852, LOC103829876, LOC103829885, LOC103829886, LOC103829891, LOC103829892, LOC103829893, LOC103829903, LOC103829906, LOC103829907, LOC103829908, LOC103829912, LOC103829917, LOC103829918, LOC103829920, LOC103829922, LOC103829924,
LOC103829926, LOC103829936, LOC103829939, LOC103829941, LOC103829942, LOC103829945, LOC103829946, LOC103829952, LOC103829958, LOC103829959, LOC103829961, LOC103829962, LOC103829964, LOC103829967, LOC103829969, LOC103829972, LOC103829974, LOC103829975, LOC103829980, LOC103829984, LOC103829988, LOC103830000, LOC103830002, LOC103830008, LOC103830012,
LOC103830025, LOC103830031, LOC103830037, LOC103830039, LOC103830040, LOC103830045, LOC103830047, LOC103830051, LOC103830052, LOC103830056, LOC103830058, LOC103830059, LOC103830064, LOC103830065, LOC103830076, LOC103830085, LOC103830088, LOC103830093, LOC103830094, LOC103830098, LOC103830107, LOC103830118, LOC103830122, LOC103830123, LOC103830124,
LOC103830129, LOC103830130, LOC103830134, LOC103830135, LOC103830140, LOC103830141, LOC103830142, LOC103830143, LOC103830144, LOC103830145, LOC103830148, LOC103830154, LOC103830155, LOC103830161, LOC103830168, LOC103830172, LOC103830178, LOC103830179, LOC103830180, LOC103830183, LOC103830184, LOC103830185, LOC103830191, LOC103830199, LOC103830202,
LOC103830207, LOC103830212, LOC103830224, LOC103830238, LOC103830243, LOC103830248, LOC103830254, LOC103830260, LOC103830262, LOC103830267, LOC103830272, LOC103830273, LOC103830284, LOC103830286, LOC103830294, LOC103830295, LOC103830298, LOC103830303, LOC103830310, LOC103830315, LOC103830317, LOC103830320, LOC103830324, LOC103830326, LOC103830332,
LOC103830343, LOC103830346, LOC103830354, LOC103830355, LOC103830362, LOC103830365, LOC103830366, LOC103830367, LOC103830372, LOC103830373, LOC103830378, LOC103830379, LOC103830384, LOC103830385, LOC103830386, LOC103830390, LOC103830395, LOC103830398, LOC103830402, LOC103830403, LOC103830406, LOC103830407, LOC103830408, LOC103830409, LOC103830413,
LOC103830419, LOC103830420, LOC103830424, LOC103830429, LOC103830430, LOC103830431, LOC103830432, LOC103830433, LOC103830437, LOC103830447, LOC103830448, LOC103830450, LOC103830456, LOC103830457, LOC103830461, LOC103830465, LOC103830466, LOC103830476, LOC103830478, LOC103830481, LOC103830494, LOC103830497, LOC103830500, LOC103830502, LOC103830510,
LOC103830511, LOC103830521, LOC103830524, LOC103830526, LOC103830528, LOC103830529, LOC103830535, LOC103830542, LOC103830543, LOC103830547, LOC103830548, LOC103830561, LOC103830564, LOC103830575, LOC103830576, LOC103830585, LOC103830587, LOC103830590, LOC103830592, LOC103830593, LOC103830608, LOC103830616, LOC103830622, LOC103830630, LOC103830632,
LOC103830641, LOC103830645, LOC103830646, LOC103830653, LOC103830654, LOC103830660, LOC103830662, LOC103830664, LOC103830671, LOC103830673, LOC103830684, LOC103830687, LOC103830692, LOC103830707, LOC103830708, LOC103830710, LOC103830718, LOC103830721, LOC103830723, LOC103830726, LOC103830732, LOC103830733, LOC103830737, LOC103830738, LOC103830748,
LOC103830752, LOC103830755, LOC103830759, LOC103830763, LOC103830778, LOC103830783, LOC103830792, LOC103830798, LOC103830805, LOC103830806, LOC103830807, LOC103830809, LOC103830828, LOC103830829, LOC103830831, LOC103830832, LOC103830834, LOC103830840, LOC103830841, LOC103830843, LOC103830845, LOC103830861, LOC103830868, LOC103830872, LOC103830873,
LOC103830875, LOC103830877, LOC103830886, LOC103830887, LOC103830888, LOC103830889, LOC103830890, LOC103830891, LOC103830892, LOC103830903, LOC103830904, LOC103830906, LOC103830910, LOC103830913, LOC103830930, LOC103830931, LOC103830936, LOC103830937, LOC103830941, LOC103830946, LOC103830950, LOC103830957, LOC103830959, LOC103830962, LOC103830968,
LOC103830980, LOC103830985, LOC103830986, LOC103830987, LOC103831006, LOC103831007, LOC103831014, LOC103831016, LOC103831030, LOC103831031, LOC103831034, LOC103831039, LOC103831042, LOC103831045, LOC103831046, LOC103831048, LOC103831050, LOC103831051, LOC103831053, LOC103831058, LOC103831067, LOC103831076, LOC103831077, LOC103831080, LOC103831087,
LOC103831090, LOC103831092, LOC103831096, LOC103831097, LOC103831098, LOC103831101, LOC103831103, LOC103831110, LOC103831112, LOC103831115, LOC103831119, LOC103831120, LOC103831138, LOC103831147, LOC103831150, LOC103831151, LOC103831153, LOC103831156, LOC103831163, LOC103831165, LOC103831170, LOC103831173, LOC103831180, LOC103831182, LOC103831184,
LOC103831187, LOC103831188, LOC103831192, LOC103831199, LOC103831202, LOC103831207, LOC103831208, LOC103831211, LOC103831212, LOC103831221, LOC103831222, LOC103831230, LOC103831231, LOC103831235, LOC103831241, LOC103831242, LOC103831244, LOC103831253, LOC103831260, LOC103831261, LOC103831269, LOC103831275, LOC103831283, LOC103831287, LOC103831294,
LOC103831295, LOC103831298, LOC103831299, LOC103831301, LOC103831304, LOC103831307, LOC103831311, LOC103831313, LOC103831318, LOC103831320, LOC103831330, LOC103831331, LOC103831332, LOC103831338, LOC103831342, LOC103831347, LOC103831350, LOC103831355, LOC103831357, LOC103831365, LOC103831366, LOC103831370, LOC103831371, LOC103831376, LOC103831383,
LOC103831385, LOC103831392, LOC103831393, LOC103831396, LOC103831397, LOC103831401, LOC103831403, LOC103831406, LOC103831411, LOC103831417, LOC103831422, LOC103831426, LOC103831435, LOC103831441, LOC103831442, LOC103831443, LOC103831453, LOC103831459, LOC103831463, LOC103831491, LOC103831493, LOC103831504, LOC103831505, LOC103831508, LOC103831513,
LOC103831516, LOC103831517, LOC103831530, LOC103831539, LOC103831544, LOC103831550, LOC103831551, LOC103831554, LOC103831555, LOC103831558, LOC103831564, LOC103831568, LOC103831571, LOC103831573, LOC103831576, LOC103831587, LOC103831588, LOC103831593, LOC103831594, LOC103831595, LOC103831607, LOC103831623, LOC103831627, LOC103831634, LOC103831638,
LOC103831639, LOC103831641, LOC103831647, LOC103831648, LOC103831650, LOC103831655, LOC103831663, LOC103831669, LOC103831676, LOC103831682, LOC103831683, LOC103831685, LOC103831690, LOC103831694, LOC103831696, LOC103831697, LOC103831698, LOC103831699, LOC103831706, LOC103831707, LOC103831710, LOC103831715, LOC103831722, LOC103831725, LOC103831733,
LOC103831734, LOC103831742, LOC103831744, LOC103831746, LOC103831748, LOC103831756, LOC103831761, LOC103831764, LOC103831765, LOC103831773, LOC103831776, LOC103831782, LOC103831784, LOC103831786, LOC103831791, LOC103831792, LOC103831793, LOC103831794, LOC103831796, LOC103831801, LOC103831813, LOC103831821, LOC103831828, LOC103831829, LOC103831832,
LOC103831839, LOC103831842, LOC103831845, LOC103831847, LOC103831866, LOC103831867, LOC103831868, LOC103831872, LOC103831875, LOC103831877, LOC103831880, LOC103831884, LOC103831887, LOC103831900, LOC103831902, LOC103831905, LOC103831907, LOC103831919, LOC103831921, LOC103831925, LOC103831939, LOC103831940, LOC103831944, LOC103831945, LOC103831946,
LOC103831947, LOC103831950, LOC103831953, LOC103831956, LOC103831961, LOC103831962, LOC103831964, LOC103831967, LOC103831971, LOC103831977, LOC103831984, LOC103831988, LOC103831990, LOC103831991, LOC103831993, LOC103832000, LOC103832009, LOC103832011, LOC103832015, LOC103832016, LOC103832019, LOC103832026, LOC103832030, LOC103832031, LOC103832032,
LOC103832033, LOC103832036, LOC103832037, LOC103832041, LOC103832042, LOC103832045, LOC103832046, LOC103832068, LOC103832069, LOC103832073, LOC103832083, LOC103832086, LOC103832087, LOC103832088, LOC103832092, LOC103832095, LOC103832097, LOC103832106, LOC103832109, LOC103832115, LOC103832131, LOC103832135, LOC103832140, LOC103832142, LOC103832147,
LOC103832150, LOC103832159, LOC103832165, LOC103832170, LOC103832175, LOC103832179, LOC103832180, LOC103832181, LOC103832187, LOC103832190, LOC103832197, LOC103832211, LOC103832213, LOC103832214, LOC103832216, LOC103832220, LOC103832225, LOC103832226, LOC103832228, LOC103832229, LOC103832232, LOC103832235, LOC103832238, LOC103832243, LOC103832247,
LOC103832252, LOC103832257, LOC103832258, LOC103832263, LOC103832266, LOC103832270, LOC103832272, LOC103832276, LOC103832277, LOC103832279, LOC103832283, LOC103832287, LOC103832289, LOC103832291, LOC103832299, LOC103832306, LOC103832312, LOC103832317, LOC103832323, LOC103832329, LOC103832330, LOC103832332, LOC103832339, LOC103832351, LOC103832353,
LOC103832354, LOC103832356, LOC103832359, LOC103832361, LOC103832368, LOC103832369, LOC103832370, LOC103832379, LOC103832392, LOC103832397, LOC103832398, LOC103832399, LOC103832400, LOC103832402, LOC103832410, LOC103832420, LOC103832429, LOC103832431, LOC103832446, LOC103832454, LOC103832455, LOC103832457, LOC103832458, LOC103832459, LOC103832464,
LOC103832465, LOC103832466, LOC103832470, LOC103832471, LOC103832475, LOC103832478, LOC103832480, LOC103832483, LOC103832486, LOC103832487, LOC103832488, LOC103832497, LOC103832501, LOC103832503, LOC103832509, LOC103832511, LOC103832512, LOC103832515, LOC103832524, LOC103832527, LOC103832530, LOC103832535, LOC103832540, LOC103832546, LOC103832547,
LOC103832548, LOC103832549, LOC103832550, LOC103832552, LOC103832556, LOC103832557, LOC103832559, LOC103832562, LOC103832570, LOC103832573, LOC103832575, LOC103832579, LOC103832584, LOC103832585, LOC103832589, LOC103832590, LOC103832597, LOC103832610, LOC103832611, LOC103832614, LOC103832616, LOC103832617, LOC103832619, LOC103832622, LOC103832626,
LOC103832629, LOC103832630, LOC103832634, LOC103832639, LOC103832642, LOC103832648, LOC103832654, LOC103832656, LOC103832669, LOC103832671, LOC103832672, LOC103832675, LOC103832684, LOC103832685, LOC103832690, LOC103832703, LOC103832713, LOC103832714, LOC103832718, LOC103832721, LOC103832734, LOC103832747, LOC103832749, LOC103832750, LOC103832753,
LOC103832761, LOC103832762, LOC103832766, LOC103832768, LOC103832769, LOC103832772, LOC103832774, LOC103832777, LOC103832784, LOC103832790, LOC103832795, LOC103832801, LOC103832805, LOC103832812, LOC103832815, LOC103832820, LOC103832839, LOC103832857, LOC103832859, LOC103832861, LOC103832864, LOC103832866, LOC103832873, LOC103832876, LOC103832877,
LOC103832881, LOC103832884, LOC103832893, LOC103832899, LOC103832901, LOC103832908, LOC103832911, LOC103832915, LOC103832922, LOC103832931, LOC103832938, LOC103832942, LOC103832943, LOC103832949, LOC103832950, LOC103832957, LOC103832965, LOC103832967, LOC103832970, LOC103832975, LOC103832978, LOC103832990, LOC103832994, LOC103833000, LOC103833001,
LOC103833002, LOC103833003, LOC103833004, LOC103833010, LOC103833011, LOC103833016, LOC103833020, LOC103833029, LOC103833030, LOC103833034, LOC103833039, LOC103833042, LOC103833043, LOC103833050, LOC103833056, LOC103833061, LOC103833062, LOC103833072, LOC103833088, LOC103833091, LOC103833095, LOC103833097, LOC103833103, LOC103833105, LOC103833108,
LOC103833127, LOC103833148, LOC103833149, LOC103833150, LOC103833154, LOC103833155, LOC103833160, LOC103833161, LOC103833166, LOC103833171, LOC103833173, LOC103833182, LOC103833187, LOC103833188, LOC103833189, LOC103833192, LOC103833193, LOC103833194, LOC103833195, LOC103833201, LOC103833202, LOC103833203, LOC103833205, LOC103833208, LOC103833222,
LOC103833227, LOC103833229, LOC103833241, LOC103833250, LOC103833257, LOC103833258, LOC103833260, LOC103833262, LOC103833264, LOC103833267, LOC103833268, LOC103833273, LOC103833274, LOC103833275, LOC103833276, LOC103833277, LOC103833282, LOC103833286, LOC103833288, LOC103833289, LOC103833290, LOC103833305, LOC103833313, LOC103833314, LOC103833322,
LOC103833328, LOC103833336, LOC103833344, LOC103833347, LOC103833353, LOC103833376, LOC103833380, LOC103833390, LOC103833391, LOC103833392, LOC103833399, LOC103833405, LOC103833409, LOC103833414, LOC103833419, LOC103833420, LOC103833421, LOC103833426, LOC103833428, LOC103833431, LOC103833432, LOC103833433, LOC103833443, LOC103833450, LOC103833451,
LOC103833452, LOC103833454, LOC103833458, LOC103833466, LOC103833469, LOC103833471, LOC103833476, LOC103833481, LOC103833482, LOC103833484, LOC103833493, LOC103833501, LOC103833504, LOC103833506, LOC103833507, LOC103833508, LOC103833511, LOC103833512, LOC103833521, LOC103833528, LOC103833532, LOC103833534, LOC103833543, LOC103833552, LOC103833559,
LOC103833561, LOC103833566, LOC103833567, LOC103833572, LOC103833587, LOC103833590, LOC103833600, LOC103833605, LOC103833606, LOC103833611, LOC103833621, LOC103833623, LOC103833624, LOC103833629, LOC103833633, LOC103833646, LOC103833649, LOC103833671, LOC103833674, LOC103833677, LOC103833680, LOC103833681, LOC103833682, LOC103833684, LOC103833688,
LOC103833692, LOC103833695, LOC103833697, LOC103833699, LOC103833701, LOC103833703, LOC103833707, LOC103833714, LOC103833715, LOC103833723, LOC103833728, LOC103833731, LOC103833738, LOC103833739, LOC103833741, LOC103833742, LOC103833745, LOC103833748, LOC103833758, LOC103833762, LOC103833770, LOC103833772, LOC103833774, LOC103833777, LOC103833781,
LOC103833782, LOC103833789, LOC103833790, LOC103833794, LOC103833797, LOC103833799, LOC103833806, LOC103833808, LOC103833816, LOC103833822, LOC103833828, LOC103833836, LOC103833838, LOC103833843, LOC103833848, LOC103833852, LOC103833858, LOC103833860, LOC103833861, LOC103833880, LOC103833886, LOC103833891, LOC103833892, LOC103833897, LOC103833905,
LOC103833906, LOC103833908, LOC103833909, LOC103833911, LOC103833914, LOC103833916, LOC103833918, LOC103833924, LOC103833930, LOC103833932, LOC103833941, LOC103833942, LOC103833954, LOC103833955, LOC103833968, LOC103833970, LOC103833971, LOC103833972, LOC103833973, LOC103833979, LOC103833980, LOC103833983, LOC103833986, LOC103833989, LOC103833999,
LOC103834004, LOC103834008, LOC103834021, LOC103834022, LOC103834028, LOC103834029, LOC103834033, LOC103834040, LOC103834041, LOC103834047, LOC103834049, LOC103834066, LOC103834075, LOC103834078, LOC103834079, LOC103834085, LOC103834088, LOC103834097, LOC103834101, LOC103834109, LOC103834110, LOC103834116, LOC103834117, LOC103834125, LOC103834134,
LOC103834135, LOC103834139, LOC103834142, LOC103834150, LOC103834156, LOC103834157, LOC103834158, LOC103834166, LOC103834170, LOC103834175, LOC103834190, LOC103834192, LOC103834198, LOC103834200, LOC103834203, LOC103834204, LOC103834208, LOC103834212, LOC103834214, LOC103834218, LOC103834223, LOC103834228, LOC103834237, LOC103834246, LOC103834252,
LOC103834253, LOC103834255, LOC103834291, LOC103834292, LOC103834293, LOC103834294, LOC103834297, LOC103834302, LOC103834309, LOC103834312, LOC103834313, LOC103834325, LOC103834328, LOC103834331, LOC103834332, LOC103834333, LOC103834335, LOC103834348, LOC103834353, LOC103834354, LOC103834358, LOC103834359, LOC103834363, LOC103834366, LOC103834373,
LOC103834375, LOC103834377, LOC103834379, LOC103834382, LOC103834384, LOC103834387, LOC103834390, LOC103834392, LOC103834394, LOC103834397, LOC103834398, LOC103834403, LOC103834415, LOC103834426, LOC103834436, LOC103834438, LOC103834447, LOC103834455, LOC103834456, LOC103834472, LOC103834474, LOC103834476, LOC103834482, LOC103834486, LOC103834487,
LOC103834498, LOC103834501, LOC103834504, LOC103834505, LOC103834513, LOC103834516, LOC103834519, LOC103834521, LOC103834524, LOC103834525, LOC103834526, LOC103834528, LOC103834529, LOC103834540, LOC103834543, LOC103834550, LOC103834552, LOC103834574, LOC103834582, LOC103834584, LOC103834588, LOC103834604, LOC103834605, LOC103834611, LOC103834612,
LOC103834613, LOC103834620, LOC103834622, LOC103834624, LOC103834625, LOC103834627, LOC103834634, LOC103834635, LOC103834640, LOC103834649, LOC103834650, LOC103834658, LOC103834665, LOC103834667, LOC103834668, LOC103834673, LOC103834679, LOC103834681, LOC103834684, LOC103834685, LOC103834686, LOC103834690, LOC103834693, LOC103834702, LOC103834703,
LOC103834704, LOC103834709, LOC103834711, LOC103834712, LOC103834727, LOC103834737, LOC103834741, LOC103834742, LOC103834750, LOC103834755, LOC103834757, LOC103834759, LOC103834765, LOC103834776, LOC103834779, LOC103834781, LOC103834789, LOC103834791, LOC103834797, LOC103834802, LOC103834820, LOC103834821, LOC103834823, LOC103834824, LOC103834833,
LOC103834840, LOC103834842, LOC103834851, LOC103834852, LOC103834853, LOC103834858, LOC103834861, LOC103834866, LOC103834871, LOC103834876, LOC103834882, LOC103834884, LOC103834890, LOC103834891, LOC103834896, LOC103834898, LOC103834900, LOC103834901, LOC103834902, LOC103834909, LOC103834913, LOC103834915, LOC103834930, LOC103834934, LOC103834951,
LOC103834954, LOC103834973, LOC103834981, LOC103834982, LOC103834989, LOC103834998, LOC103834999, LOC103835005, LOC103835010, LOC103835022, LOC103835025, LOC103835029, LOC103835057, LOC103835066, LOC103835091, LOC103835101, LOC103835112, LOC103835113, LOC103835114, LOC103835118, LOC103835119, LOC103835122, LOC103835123, LOC103835133, LOC103835137,
LOC103835138, LOC103835141, LOC103835148, LOC103835153, LOC103835158, LOC103835175, LOC103835177, LOC103835180, LOC103835181, LOC103835182, LOC103835184, LOC103835186, LOC103835197, LOC103835199, LOC103835209, LOC103835218, LOC103835220, LOC103835224, LOC103835225, LOC103835226, LOC103835235, LOC103835240, LOC103835242, LOC103835243, LOC103835245,
LOC103835249, LOC103835252, LOC103835253, LOC103835258, LOC103835264, LOC103835277, LOC103835278, LOC103835284, LOC103835300, LOC103835301, LOC103835302, LOC103835303, LOC103835309, LOC103835314, LOC103835338, LOC103835339, LOC103835340, LOC103835348, LOC103835349, LOC103835355, LOC103835356, LOC103835357, LOC103835372, LOC103835373, LOC103835375,
LOC103835377, LOC103835379, LOC103835383, LOC103835390, LOC103835392, LOC103835394, LOC103835395, LOC103835398, LOC103835400, LOC103835404, LOC103835406, LOC103835411, LOC103835413, LOC103835422, LOC103835424, LOC103835442, LOC103835444, LOC103835452, LOC103835453, LOC103835454, LOC103835459, LOC103835460, LOC103835464, LOC103835470, LOC103835474,
LOC103835476, LOC103835478, LOC103835480, LOC103835485, LOC103835490, LOC103835491, LOC103835492, LOC103835493, LOC103835495, LOC103835500, LOC103835501, LOC103835509, LOC103835510, LOC103835526, LOC103835532, LOC103835536, LOC103835537, LOC103835553, LOC103835555, LOC103835556, LOC103835557, LOC103835560, LOC103835563, LOC103835566, LOC103835572
